Pathway: Chemical carcinogenesis - receptor activation - Cavia porcellus (domestic guinea pig)
KEGG pathway cpoc05207
Organism: Cavia porcellus (domestic guinea pig) (Eukaryotes > Animals > Mammals > Rodents)
Projected from a reference pathway through KEGG orthologs, so not all of it need apply to this organism.
Class: Human Diseases > Cancer: overview

## Interactions and regulation (reference wiring, genes placed by orthology)
  Nicotine activates Chrna7, Chrna4/Chrnb2/100730761 [CHRNB2], Chrna3/Chrnb4 and Chrna3/Chrnb2/100730761 [CHRNB2].
  Chrna4/Chrnb2/100730761 [CHRNB2] activates Jak2.
  Jak2 activates Stat3.
  Stat3 induces expression of Ikbke and Ccnd1.
  Chrna7 activates Arrb2/Arrb1 and Jak2.
  Arrb2/Arrb1 activates Src.
  Src activates Raf1.
  Raf1 activates Rb1.
  Rb1 has lost its interaction with E2f1.
  E2f1 induces expression of Birc5, Xiap, Cdc6 and Cdc25a.
  4-(N-Nitrosomethylamino)-1-(3-pyridyl)-1-butanone activates Chrna7, Chrna4/Chrnb2/100730761 [CHRNB2], Chrna3/Chrnb4 and Chrna3/Chrnb2/100730761 [CHRNB2].
  N'-Nitrosonornicotine activates Chrna7, Chrna4/Chrnb2/100730761 [CHRNB2], Chrna3/Chrnb4 and Chrna3/Chrnb2/100730761 [CHRNB2].
  Calcium cation activates Pik3cd group (Pik3cd, Pik3cb, Pik3ca, Pik3r1, Pik3r2, Pik3r3) and Hras/Kras/Nras.
  Pik3cd group activates Phosphatidylinositol-3,4,5-trisphosphate.
  Phosphatidylinositol-3,4,5-trisphosphate activates Akt1/Akt2/Akt3.
  Akt1/Akt2/Akt3 activates Mtor, Nfkb1/Rela and Birc5.
  Hras/Kras/Nras activates Raf1.
  Raf1 activates Map2k1/Map2k2 by phosphorylation.
  Map2k1/Map2k2 activates Mapk1/Mapk3 by phosphorylation.
  Mapk1/Mapk3 activates Fos, Jun, Myc and Bcl2.
  Serotonin indirectly activates Prkca/Prkcb/Prkcg.
  Prkca/Prkcb/Prkcg activates Raf1.
  Bombesin indirectly activates Prkca/Prkcb/Prkcg.
  L-Adrenaline activates Adrb1/Adrb2/Adrb3.
  Adrb1/Adrb2/Adrb3 activates 100732158 [GNAS]/100732436 [GNAS] and Gnai1/Gnai2/Gnai3.
  Gnai1/Gnai2/Gnai3 activates Pik3cd group.
  Akt1/Akt2/Akt3 inhibits Bad by phosphorylation.
  100732158 [GNAS]/100732436 [GNAS] activates Adcy1 group (Adcy1, Adcy2, Adcy3, Adcy4, Adcy5, Adcy6, Adcy7, Adcy8, Adcy9).
  Adcy1 group activates 3',5'-Cyclic AMP.
  3',5'-Cyclic AMP activates Prkacb/Prkaca.
  Prkacb/Prkaca activates Creb1 group (Creb1, Atf2, Atf4, Creb3l2, Creb3l3, Creb3l4, Creb3, Creb3l1, Creb5, Atf6b) by phosphorylation.
  L-Noradrenaline activates Adrb1/Adrb2/Adrb3.
  Nicotine activates Adrb1/Adrb2/Adrb3 and Chrna9.
  Chrna9 activates Pik3cd group.
  Pik3cd group activates Rps6ka3 group (Rps6ka3, Rps6ka1, Rps6ka2, Rps6ka6).
  Akt1/Akt2/Akt3 activates Esr1/Esr2 by phosphorylation.
  Rps6ka3 group activates Esr1/Esr2.
  4-(N-Nitrosomethylamino)-1-(3-pyridyl)-1-butanone activates Adrb1/Adrb2/Adrb3 and Chrna9.
  Bisphenol A activates Esr1/Esr2.
  Esr1/Esr2 activates Src.
  Src activates Hras/Kras/Nras.
  Mapk1/Mapk3 activates Esr1/Esr2 by phosphorylation.
  Estradiol-17beta activates Esr1/Esr2.
  Bisphenol A activates Egfr.
  Egfr activates Grb2.
  Grb2 activates Sos1/Sos2.
  Sos1/Sos2 activates Hras/Kras/Nras.
  The complex of Vdr/Fos/Jun + Esr1/Esr2 induces expression of Chrna9 and Ccnd3.
  Arsenite/Sodium arsenite activates Egfr.
  Egfr activates Pik3cd group.
  Akt1/Akt2/Akt3 indirectly activates Mtor.
  Mtor inhibits Eif4ebp1 by phosphorylation.
  Mtor activates Rps6kb2/Rps6kb1 by phosphorylation.
  Progesterone activates Paqr7/Paqr8/Paqr5, Pgr and Ar.
  Paqr7/Paqr8/Paqr5 activates Pik3cd group.
  Medroxyprogesterone acetate activates Paqr7/Paqr8/Paqr5, the complex of Pgr + Src, Pgr and Ar.
  The complex of Pgr + Src activates Pik3cd group and Grb2.
  Pgr induces expression of Ccnd1, Tnfsf11, Stat5b/100716811 [STAT5A], Bcl6, Klf5, Klf4, Wnt1, Notch2 and Jag1.
  Esr1/Esr2 induces expression of Egf, Fgf18 group (Fgf18, Fgf3, Fgf7, Fgf22, Fgf5, Fgf16, Fgf17, Fgf9, Fgf10, Fgf4, Fgf6, Fgf20) and Dll4/Dll1/Dll3.
  2,3,7,8-Tetrachlorodibenzodioxin activates Ahr.
  Benzo[a]pyrene activates Ahr.
  Hexachlorobenzene activates Ahr.
  3,3',4,4',5-Pentachlorobiphenyl activates Ahr.
  DDT activates Nr1i3.
  The complex of Ahr + Arnt induces expression of Cyp1a1, 100719054 [CYP1B1], Ephx1 group (Ephx1, Ephx2, Ephx3, Ephx4), Gstm2 group (Gstm2, Gsto1, Mgst2, Gstm4, Mgst3, Gsta4, Gstm3, Mgst1, 100379542 [GST], 100713029 [GST], 100714931 [GST], 100715394 [GST], 100715674 [GST], 100717041 [GST], 100717315 [GST], 100717598 [GST], 100720364 [GST], 100722580 [GST], 100731896 [GST], 100732167 [GST]), Ugt2b22 group (Ugt2b22, Ugt2b21, 100135631 [UGT], 100717542 [UGT], 100719992 [UGT], 100720542 [UGT], 100721081 [UGT], 100721353 [UGT], 100721632 [UGT], 100723893 [UGT], 100724446 [UGT], 100725815 [UGT], 100726256 [UGT], 100726717 [UGT], 100726785 [UGT], 100726998 [UGT], 100727060 [UGT], 100731122 [UGT], 106026682 [UGT]) and 100719649 [CYP2B]/100720199 [CYP2B]/100728848 [CYP2B].
  Bis(2-ethylhexyl)phthalate activates Ppara.
  Di(2-ethylhexyl) adipate activates Ppara.
  Nafenopin activates Ppara.
  Clofibrate activates Ppara.
  Phenobarbital activates Nr1i3.
  Gemfibrozil activates Ppara.
  Trichloroacetate activates Ppara.
  The complex of Nr1i3 + Rxra/Rxrb/Rxrg induces expression of 100719649 [CYP2B]/100720199 [CYP2B]/100728848 [CYP2B], Cyp3a17 group (Cyp3a17, Cyp3a14, Cyp3a15, 100719785 [CYP3A], 100734717 [CYP3A], 100734998 [CYP3A]) and Cyp1a1/Cyp1a2.
  Ppara binds Rxra/Rxrb/Rxrg.

## Genes
  100135631: UDP-glucuronosyltransferase 2A3 precursor [K00699; EC 2.4.1.17]
  Ugt2b22 (100379241): UDP-glucuronosyltransferase 2B22 precursor [K00699; EC 2.4.1.17]
  Ugt2b21 (100379243): UDP-glucuronosyltransferase 2B21 precursor [K00699; EC 2.4.1.17]
  100717542: UDP-glucuronosyltransferase 2A1 isoform X2 [K00699; EC 2.4.1.17]
  100719992: LOW QUALITY PROTEIN: UDP-glucuronosyltransferase 1-8-like [K00699; EC 2.4.1.17]
  100720542: UDP-glucuronosyltransferase 1-9-like [K00699; EC 2.4.1.17]
  100721081: UDP-glucuronosyltransferase 1-8-like [K00699; EC 2.4.1.17]
  100721353: LOW QUALITY PROTEIN: UDP-glucuronosyltransferase 1-9 [K00699; EC 2.4.1.17]
  100721632: UDP-glucuronosyltransferase 1-10 [K00699; EC 2.4.1.17]
  100723893: UDP-glucuronosyltransferase 2B7-like [K00699; EC 2.4.1.17]
  100724446: LOW QUALITY PROTEIN: UDP-glucuronosyltransferase 2B17-like [K00699; EC 2.4.1.17]
  100725815: UDP-glucuronosyltransferase 2B4-like isoform X1 [K00699; EC 2.4.1.17]
  100726256: UDP-glucuronosyltransferase 2B31-like isoform X2 [K00699; EC 2.4.1.17]
  100726717: UDP-glucuronosyltransferase 2B13-like [K00699; EC 2.4.1.17]
  100726785: UDP-glucuronosyltransferase 2B17-like [K00699; EC 2.4.1.17]
  100726998: UDP-glucuronosyltransferase 2B17 isoform X1 [K00699; EC 2.4.1.17]
  100727060: UDP-glucuronosyltransferase 2B14-like [K00699; EC 2.4.1.17]
  100731122: UDP-glucuronosyltransferase 1-9 isoform X4 [K00699; EC 2.4.1.17]
  106026682: UDP-glucuronosyltransferase 2A1-like [K00699; EC 2.4.1.17]
  Gstm2 (100379537): glutathione S-transferase Mu 2 [K00799; EC 2.5.1.18]
  100379542: glutathione S-transferase A [K00799; EC 2.5.1.18]
  100713029: glutathione S-transferase A [K00799; EC 2.5.1.18]
  100714931: glutathione S-transferase A2 [K00799; EC 2.5.1.18]
  100715394: glutathione S-transferase A-like [K00799; EC 2.5.1.18]
  100715674: glutathione S-transferase A-like [K00799; EC 2.5.1.18]
  100717041: glutathione S-transferase theta-2 [K00799; EC 2.5.1.18]
  100717315: glutathione S-transferase theta-1 isoform X1 [K00799; EC 2.5.1.18]
  100717598: glutathione S-transferase theta-3-like [K00799; EC 2.5.1.18]
  100720364: glutathione S-transferase omega-2 [K00799; EC 2.5.1.18]
  Gsto1 (100720637): glutathione S-transferase omega-1 [K00799; EC 2.5.1.18]
  100722580: glutathione S-transferase theta-4 [K00799; EC 2.5.1.18]
  Mgst2 (100730296): microsomal glutathione S-transferase 2 [K00799; EC 2.5.1.18]
  Gstm4 (100731426): glutathione S-transferase Mu 1 [K00799; EC 2.5.1.18]
  100731896: glutathione S-transferase B [K00799; EC 2.5.1.18]
  Mgst3 (100732012): microsomal glutathione S-transferase 3 [K00799; EC 2.5.1.18]
  100732167: glutathione S-transferase Mu 2 [K00799; EC 2.5.1.18]
  Gsta4 (100732190): glutathione S-transferase A4 isoform X2 [K00799; EC 2.5.1.18]
  Gstm3 (100732625): glutathione S-transferase Mu 3 [K00799; EC 2.5.1.18]
  Mgst1 (100736210): microsomal glutathione S-transferase 1 [K00799; EC 2.5.1.18]
  Pik3cd (100720622): phosphatidylinositol 4,5-bisphosphate 3-kinase catalytic subunit delta isoform isoform X1 [K00922; EC 2.7.1.153]
  Pik3cb (100727986): phosphatidylinositol 4,5-bisphosphate 3-kinase catalytic subunit beta isoform [K00922; EC 2.7.1.153]
  Pik3ca (100735084): LOW QUALITY PROTEIN: phosphatidylinositol 4,5-bisphosphate 3-kinase catalytic subunit alpha isoform [K00922; EC 2.7.1.153]
  Ephx1 (100721931): epoxide hydrolase 1 [K01253; EC 3.3.2.9]
  Bad (100734151): bcl2-associated agonist of cell death isoform X2 [K02158]
  Bcl2 (100733337): LOW QUALITY PROTEIN: apoptosis regulator Bcl-2 [K02161]
  Cdc6 (100729621): cell division control protein 6 homolog [K02213]
  Nfkb1 (100730075): nuclear factor NF-kappa-B p105 subunit isoform X1 [K02580]
  Pik3r1 (100730242): LOW QUALITY PROTEIN: phosphatidylinositol 3-kinase regulatory subunit alpha [K02649]
  Pik3r2 (100734044): phosphatidylinositol 3-kinase regulatory subunit beta [K02649]
  Pik3r3 (100734206): phosphatidylinositol 3-kinase regulatory subunit gamma isoform X1 [K02649]
  Prkca (100713627): protein kinase C alpha type [K02677; EC 2.7.11.13]
  Hras (100735038): GTPase HRas isoform X1 [K02833]
  Sos1 (100721165): LOW QUALITY PROTEIN: son of sevenless homolog 1 [K03099]
  Sos2 (100726398): son of sevenless homolog 2 [K03099]
  Wnt1 (100717026): LOW QUALITY PROTEIN: proto-oncogene Wnt-1 [K03209]
  100725824: LOW QUALITY PROTEIN: heat shock protein HSP 90-alpha-like [K04079]
  Hsp90ab1 (100729935): heat shock protein HSP 90-beta [K04079]
  Hsp90aa1 (100733372): heat shock protein HSP 90-alpha [K04079]
  Adrb1 (100379595): beta-1 adrenergic receptor [K04141]
  Adrb2 (100722663): beta-2 adrenergic receptor [K04142]
  Adrb3 (100135478): beta-3 adrenergic receptor [K04143]
  Cacna1a (100726277): LOW QUALITY PROTEIN: voltage-dependent P/Q-type calcium channel subunit alpha-1A [K04344]
  Prkacb (100712694): cAMP-dependent protein kinase catalytic subunit beta isoform X1 [K04345; EC 2.7.11.11]
  Prkaca (100735694): cAMP-dependent protein kinase catalytic subunit alpha isoform X1 [K04345; EC 2.7.11.11]
  Egf (100714471): pro-epidermal growth factor isoform X1 [K04357]
  Fgf18 (100715152): fibroblast growth factor 18 [K04358]
  Fgf3 (100716446): fibroblast growth factor 3 [K04358]
  Fgf7 (100718957): fibroblast growth factor 7 [K04358]
  Fgf22 (100721186): fibroblast growth factor 22 [K04358]
  Fgf5 (100722934): fibroblast growth factor 5 isoform X2 [K04358]
  Fgf16 (100723648): fibroblast growth factor 16 [K04358]
  Fgf17 (100727356): fibroblast growth factor 17 isoform X1 [K04358]
  Fgf9 (100727609): fibroblast growth factor 9 [K04358]
  Fgf10 (100730085): fibroblast growth factor 10 [K04358]
  Fgf4 (100730350): fibroblast growth factor 4 [K04358]
  Fgf6 (100730876): fibroblast growth factor 6 [K04358]
  Fgf20 (100732836): LOW QUALITY PROTEIN: fibroblast growth factor 20 [K04358]
  Egfr (100725363): epidermal growth factor receptor [K04361; EC 2.7.10.1]
  Grb2 (100715453): growth factor receptor-bound protein 2 [K04364]
  Raf1 (100720110): RAF proto-oncogene serine/threonine-protein kinase isoform X2 [K04366; EC 2.7.11.1]
  Map2k1 (100712888): dual specificity mitogen-activated protein kinase kinase 1 isoform X2 [K04368; EC 2.7.12.2]
  Map2k2 (100728923): dual specificity mitogen-activated protein kinase kinase 2 [K04369; EC 2.7.12.2]
  Mapk1 (100715180): mitogen-activated protein kinase 1 [K04371; EC 2.7.11.24]
  Mapk3 (100725692): mitogen-activated protein kinase 3 [K04371; EC 2.7.11.24]
  Rps6ka3 (100721226): ribosomal protein S6 kinase alpha-3 isoform X3 [K04373; EC 2.7.11.1]
  Rps6ka1 (100728619): ribosomal protein S6 kinase alpha-1 isoform X1 [K04373; EC 2.7.11.1]
  Rps6ka2 (100729439): ribosomal protein S6 kinase alpha-2 isoform X2 [K04373; EC 2.7.11.1]
  Rps6ka6 (100731385): LOW QUALITY PROTEIN: ribosomal protein S6 kinase alpha-6 [K04373; EC 2.7.11.1]
  Atf4 (100732296): cyclic AMP-dependent transcription factor ATF-4 [K04374]
  Myc (100724557): myc proto-oncogene protein isoform X2 [K04377]
  Fos (100713572): proto-oncogene c-Fos [K04379]
  Arrb2 (100716149): LOW QUALITY PROTEIN: beta-arrestin-2 [K04439]
  Arrb1 (100731801): beta-arrestin-1 isoform X1 [K04439]
  Jak2 (100722908): tyrosine-protein kinase JAK2 [K04447; EC 2.7.10.2]
  Jun (100728775): LOW QUALITY PROTEIN: transcription factor AP-1 [K04448]
  Atf2 (100726889): LOW QUALITY PROTEIN: cyclic AMP-dependent transcription factor ATF-2 [K04450]
  Akt1 (100714724): RAC-alpha serine/threonine-protein kinase [K04456; EC 2.7.11.1]
  Akt2 (100719925): RAC-beta serine/threonine-protein kinase [K04456; EC 2.7.11.1]
  Akt3 (100724315): LOW QUALITY PROTEIN: RAC-gamma serine/threonine-protein kinase [K04456; EC 2.7.11.1]
  Ccnd1 (100729808): G1/S-specific cyclin-D1 [K04503]
  Gnai1 (100135528): guanine nucleotide-binding protein G(i) subunit alpha-1 [K04630]
  Gnai2 (100135529): guanine nucleotide-binding protein G(i) subunit alpha-2 [K04630]
  Gnai3 (100135530): guanine nucleotide-binding protein G(k) subunit alpha [K04630]
  100732158: guanine nucleotide-binding protein G(s) subunit alpha [K04632]
  100732436: guanine nucleotide-binding protein G(s) subunit alpha [K04632]
  Rps6kb2 (100722430): ribosomal protein S6 kinase beta-2 isoform X1 [K04688; EC 2.7.11.1]
  Rps6kb1 (100727216): LOW QUALITY PROTEIN: ribosomal protein S6 kinase beta-1 [K04688; EC 2.7.11.1]
  Stat3 (100717084): signal transducer and activator of transcription 3 isoform X3 [K04692]
  Xiap (100715778): E3 ubiquitin-protein ligase XIAP [K04725; EC 2.3.2.27]
  Rela (100724366): transcription factor p65 isoform X1 [K04735]
  Chrna3 (100730977): neuronal acetylcholine receptor subunit alpha-3 [K04805]
  Chrna4 (100716877): neuronal acetylcholine receptor subunit alpha-4 [K04806]
  Chrna7 (100720640): neuronal acetylcholine receptor subunit alpha-7 [K04809]
  Chrna9 (100736216): LOW QUALITY PROTEIN: neuronal acetylcholine receptor subunit alpha-9 [K04810]
  100730761: LOW QUALITY PROTEIN: neuronal acetylcholine receptor subunit beta-2 [K04813]
  Chrnb2 (100732966): neuronal acetylcholine receptor subunit beta-2 [K04813]
  Chrnb4 (100721209): neuronal acetylcholine receptor subunit beta-4 [K04815]
  Cacna1b (100735203): voltage-dependent N-type calcium channel subunit alpha-1B [K04849]
  Cacna1c (100135490): voltage-dependent L-type calcium channel subunit alpha-1C [K04850]
  Cacna1d (100726255): LOW QUALITY PROTEIN: voltage-dependent L-type calcium channel subunit alpha-1D [K04851]
  Cacna1f (100720484): voltage-dependent L-type calcium channel subunit alpha-1F [K04853]
  Cacna1s (100734741): voltage-dependent L-type calcium channel subunit alpha-1S isoform X1 [K04857]
  Vegfa (100713483): vascular endothelial growth factor A isoform X2 [K05448]
  Tnfsf11 (100713226): tumor necrosis factor ligand superfamily member 11 [K05473]
  Src (100728509): proto-oncogene tyrosine-protein kinase Src [K05704; EC 2.7.10.2]
  Creb1 (100727326): cyclic AMP-responsive element-binding protein 1 isoform X2 [K05870]
  Dll4 (100731494): delta-like protein 4 [K06051]
  Dll1 (100733588): delta-like protein 1 [K06051]
  Dll3 (100733678): LOW QUALITY PROTEIN: delta-like protein 3 [K06051]
  Jag1 (100721736): protein jagged-1 [K06052]
  Rb1 (100716297): LOW QUALITY PROTEIN: retinoblastoma-associated protein [K06618]
  Cdc25a (100721008): M-phase inducer phosphatase 1 isoform X1 [K06645; EC 3.1.3.48]
  Mtor (100724938): serine/threonine-protein kinase mTOR [K07203; EC 2.7.11.1]
  Eif4ebp1 (100733182): eukaryotic translation initiation factor 4E-binding protein 1 [K07205]
  Ikbke (100716187): inhibitor of nuclear factor kappa-B kinase subunit epsilon isoform X1 [K07211; EC 2.7.11.10]
  Ppara (100135604): peroxisome proliferator-activated receptor alpha [K07294]
  Cyp1a1 (100135512): cytochrome P450 1A1 [K07408; EC 1.14.14.1]
  Cyp1a2 (100135513): cytochrome P450 1A2 [K07409; EC 1.14.14.1]
  100719054: cytochrome P450 1B1 [K07410; EC 1.14.14.1]
  100719649: cytochrome P450 2B4 [K07412; EC 1.14.14.1]
  100720199: cytochrome P450 2B4-like [K07412; EC 1.14.14.1]
  100728848: cytochrome P450IIB [K07412; EC 1.14.14.1]
  Cyp3a17 (100301487): cytochrome P450 3A17 [K07424; EC 1.14.14.1]
  Cyp3a14 (100379244): cytochrome P450 3A14 [K07424; EC 1.14.14.1]
  Cyp3a15 (100379245): cytochrome P450 3A15 [K07424; EC 1.14.14.1]
  100719785: cytochrome P450 3A14-like isoform X1 [K07424; EC 1.14.14.1]
  100734717: cytochrome P450 3A9-like [K07424; EC 1.14.14.1]
  100734998: LOW QUALITY PROTEIN: cytochrome P450 3A14-like [K07424; EC 1.14.14.1]
  Kras (100716262): GTPase KRas isoform X3 [K07827]
  Nras (100135584): GTPase NRas [K07828]
  Adcy1 (100715672): adenylate cyclase type 1 [K08041; EC 4.6.1.1]
  Adcy2 (100731999): adenylate cyclase type 2 isoform X1 [K08042; EC 4.6.1.1]
  Adcy3 (100725667): adenylate cyclase type 3 [K08043; EC 4.6.1.1]
  Adcy4 (100715532): adenylate cyclase type 4 [K08044; EC 4.6.1.1]
  Adcy5 (100714732): adenylate cyclase type 5 isoform X1 [K08045; EC 4.6.1.1]
  Adcy6 (100731224): adenylate cyclase type 6 isoform X1 [K08046; EC 4.6.1.1]
  Adcy7 (100726699): adenylate cyclase type 7 [K08047; EC 4.6.1.1]
  Adcy8 (100722340): adenylate cyclase type 8 isoform X1 [K08048; EC 4.6.1.1]
  Adcy9 (100717226): adenylate cyclase type 9 isoform X2 [K08049; EC 4.6.1.1]
  Rxra (100728437): retinoic acid receptor RXR-alpha isoform X1 [K08524]
  Rxrb (100732959): retinoic acid receptor RXR-beta isoform X2 [K08525]
  Rxrg (100731736): retinoic acid receptor RXR-gamma isoform X1 [K08526]
  Vdr (100734655): vitamin D3 receptor [K08539]
  Nr1i3 (100714102): nuclear receptor subfamily 1 group I member 3 isoform X3 [K08541]
  Esr1 (100713276): estrogen receptor [K08550]
  Esr2 (100731304): estrogen receptor beta [K08551]
  Pgr (100724945): LOW QUALITY PROTEIN: progesterone receptor [K08556]
  Ar (100726891): androgen receptor [K08557]
  Ephx2 (100734490): bifunctional epoxide hydrolase 2 isoform X1 [K08726; EC 3.3.2.10, 3.1.3.76]
  Birc5 (100527953): baculoviral IAP repeat-containing protein 5 [K08731]
  Creb5 (100719318): cyclic AMP-responsive element-binding protein 5 [K09047]
  Creb3l2 (100713963): cyclic AMP-responsive element-binding protein 3-like protein 2 [K09048]
  Creb3l3 (100728649): cyclic AMP-responsive element-binding protein 3-like protein 3 isoform X5 [K09048]
  Creb3l4 (100729390): cyclic AMP-responsive element-binding protein 3-like protein 4 [K09048]
  Creb3 (100731200): cyclic AMP-responsive element-binding protein 3 [K09048]
  Creb3l1 (100734327): cyclic AMP-responsive element-binding protein 3-like protein 1 [K09048]
  Atf6b (100726957): cyclic AMP-dependent transcription factor ATF-6 beta isoform X1 [K09049]
  Ahr (100192396): aryl hydrocarbon receptor [K09093]
  Arnt (100379223): aryl hydrocarbon receptor nuclear translocator [K09097]
  Klf5 (100731965): Krueppel-like factor 5 [K09206]
  Hsp90b1 (100723767): endoplasmin isoform X2 [K09487]
  Ccnd3 (100718785): G1/S-specific cyclin-D3 isoform X1 [K10152]
  100716811: signal transducer and activator of transcription 5A [K11223]
  Stat5b (100716532): signal transducer and activator of transcription 5B isoform X2 [K11224]
  Kpnb1 (100723526): importin subunit beta-1 [K14293]
  Kpna5 (100718275): importin subunit alpha-6/7 [K15042]
  Kpna6 (100724106): importin subunit alpha-6/7 [K15042]
  Kpna7 (100714397): importin subunit alpha-1/8 [K15043]
  Kpna2 (100719116): importin subunit alpha-1/8 [K15043]
  Bcl6 (100731135): B-cell lymphoma 6 protein [K15618]
  Ptges3 (100718334): prostaglandin E synthase 3 [K15730; EC 5.3.99.3]
  E2f1 (100729531): transcription factor E2F1 [K17454]
  Aipl1 (100722990): AH receptor-interacting protein [K17767]
  Aip (100723913): AH receptor-interacting protein [K17767]
  Klf4 (100735339): Krueppel-like factor 4 [K17846]
  Fgf2 (100721182): fibroblast growth factor 2 isoform X1 [K18497]
  Prkcb (100717697): protein kinase C beta type [K19662; EC 2.7.11.13]
  Prkcg (100733947): protein kinase C gamma type isoform X2 [K19663; EC 2.7.11.13]
  Notch2 (100715372): neurogenic locus notch homolog protein 2 [K20994]
  Ephx3 (100732055): LOW QUALITY PROTEIN: epoxide hydrolase 3 [K22368; EC 3.3.2.10]
  Ephx4 (100716598): epoxide hydrolase 4 [K22369; EC 3.3.-.-]
  Kpna3 (100720283): importin subunit alpha-4/3 [K23583]
  Kpna4 (100729008): importin subunit alpha-4/3 [K23583]
  Kpna1 (100718084): importin subunit alpha-5 [K23940]
  Paqr7 (100733043): membrane progestin receptor alpha [K25039]
  Paqr8 (100729833): membrane progestin receptor beta [K25040]
  Paqr5 (100732240): membrane progestin receptor gamma [K25041]
